One subsystem of Gut microbiome atlas model msp_0914, a genome-scale metabolic model of unclassified Ruminococcaceae (metagenomic species pangenome msp_0914): 36 reactions.
The model file names no subsystems; reactions are grouped by the subsystem or pathway that their identifiers have in BiGG, VMH, KEGG or MetaCyc, so a group may be only a fragment of its pathway.

1. Acetyl-CoA:carbon-dioxide ligase (ADP-forming), EC 6.4.1.2
   ATP + Acetyl-CoA + H2CO3 <-> ADP + Phosphate + H+ + Malonyl-CoA  (cytosol)

2. Palmitate:CoA ligase (AMP-forming), EC 6.2.1.3
   ATP + CoA + H+ + Palmitate -> PPi + AMP + Palmitoyl-CoA  (cytosol)

3. (3R)-3-Hydroxybutanoyl-[acyl-carrier-protein] hydro-lyase, EC 4.2.1.58
   (R)-3-Hydroxybutanoyl-[acyl-carrier protein] <-> H2O + But-2-enoyl-[acyl-carrier protein]  (cytosol)

4. Butyryl-[acyl-carrier protein]:malonyl-CoA, EC 1.3.1.9, 2.3.1.86
   NADH + H+ + But-2-enoyl-[acyl-carrier protein] -> NAD + Butyryl-ACP  (cytosol)

5. butyryl-[acyl-carrier protein]:malonyl-[acyl-carrier-protein], EC 2.3.1.41, 2.3.1.85, 2.3.1.86, 2.3.1.179, 2.3.1.180
   H+ + Butyryl-ACP + Malonyl-acyl-carrierprotein- -> CO2 + 3-Oxohexanoyl-[acp] + ACP  (cytosol)

6. (3R)-3-Hydroxyhexanoyl-[acyl-carrier-protein]:NADP+ oxidoreductase, EC 1.1.1.100, 2.3.1.85, 2.3.1.86
   NADPH + H+ + 3-Oxohexanoyl-[acp] -> NADP + D-3-Hydroxyhexanoyl-[acp]  (cytosol)

7. (3R)-3-Hydroxybutanoyl-[acyl-carrier-protein] hydro-lyase, EC 2.3.1.85, 2.3.1.86, 4.2.1.58
   D-3-Hydroxyhexanoyl-[acp] <-> H2O + (2E)-Hexenoyl-[acp]  (cytosol)

8. Hexanoyl-[acyl-carrier protein]:malonyl-CoA, EC 1.3.1.9, 2.3.1.86
   NADH + H+ + (2E)-Hexenoyl-[acp] -> NAD + Hexanoyl-ACP  (cytosol)

9. hexanoyl-[acyl-carrier protein]:malonyl-[acyl-carrier-protein], EC 2.3.1.41, 2.3.1.85, 2.3.1.86, 2.3.1.179, 2.3.1.180
   H+ + Hexanoyl-ACP + Malonyl-acyl-carrierprotein- -> CO2 + 3-oxooctanoyl-acp + ACP  (cytosol)

10. (3R)-3-Hydroxyoctanoyl-[acyl-carrier-protein]:NADP+ oxidoreductase, EC 1.1.1.100, 2.3.1.85, 2.3.1.86
   NADPH + H+ + 3-oxooctanoyl-acp -> NADP + (R)-3-Hydroxyoctanoyl-[acyl-carrier protein]  (cytosol)

11. (3R)-3-Hydroxybutanoyl-[acyl-carrier-protein] hydro-lyase, EC 2.3.1.85, 2.3.1.86, 4.2.1.58, 4.2.1.59, 4.2.1.61
   (R)-3-Hydroxyoctanoyl-[acyl-carrier protein] <-> H2O + (2E)-Octenoyl-[acp]  (cytosol)

12. Octanoyl-[acyl-carrier protein]:malonyl-CoA, EC 1.3.1.9, 2.3.1.86
   NADH + H+ + (2E)-Octenoyl-[acp] -> NAD + Octanoyl-ACP  (cytosol)

13. Octanoyl-[acyl-carrier protein]:malonyl-[acyl-carrier-protein], EC 2.3.1.41, 2.3.1.85, 2.3.1.86, 2.3.1.179, 2.3.1.180
   H+ + Octanoyl-ACP + Malonyl-acyl-carrierprotein- -> CO2 + 3-oxodecanoyl-acp + ACP  (cytosol)

14. (3R)-3-Hydroxydecanoyl-[acyl-carrier-protein]:NADP+ oxidoreductase, EC 1.1.1.100, 2.3.1.85, 2.3.1.86
   NADPH + H+ + 3-oxodecanoyl-acp -> NADP + (R)-3-Hydroxydecanoyl-[acyl-carrier protein]  (cytosol)

15. (3R)-3-Hydroxybutanoyl-[acyl-carrier-protein] hydro-lyase, EC 2.3.1.85, 2.3.1.86, 4.2.1.58, 4.2.1.60, 4.2.1.61
   (R)-3-Hydroxydecanoyl-[acyl-carrier protein] <-> H2O + (2E)-Decenoyl-[acp]  (cytosol)

16. Decanoyl-[acyl-carrier protein]:malonyl-CoA, EC 1.3.1.9, 2.3.1.86
   NADH + H+ + (2E)-Decenoyl-[acp] -> NAD + Decanoyl-ACP  (cytosol)

17. Decanoyl-[acyl-carrier protein]:malonyl-[acyl-carrier-protein], EC 2.3.1.41, 2.3.1.85, 2.3.1.86, 2.3.1.179, 2.3.1.180
   H+ + Decanoyl-ACP + Malonyl-acyl-carrierprotein- -> CO2 + 3-oxododecanoyl-acp + ACP  (cytosol)

18. (3R)-3-Hydroxydodecanoyl-[acyl-carrier-protein]:NADP+ oxidoreductase, EC 1.1.1.100, 2.3.1.85, 2.3.1.86
   NADPH + H+ + 3-oxododecanoyl-acp -> NADP + D-3-Hydroxydodecanoyl-[acp]  (cytosol)

19. (3R)-3-Hydroxybutanoyl-[acyl-carrier-protein] hydro-lyase, EC 2.3.1.85, 2.3.1.86, 4.2.1.58, 4.2.1.60, 4.2.1.61
   D-3-Hydroxydodecanoyl-[acp] <-> H2O + (2E)-Dodecenoyl-[acp]  (cytosol)

20. Dodecanoyl-[acyl-carrier protein]:malonyl-CoA, EC 1.3.1.9, 2.3.1.86
   NADH + H+ + (2E)-Dodecenoyl-[acp] -> NAD + Dodecanoyl-ACP  (cytosol)

21. dodecanoyl-[acyl-carrier-protein]:malonyl-[acyl-carrier-protein], EC 2.3.1.41, 2.3.1.85, 2.3.1.86, 2.3.1.179, 2.3.1.180
   H+ + Dodecanoyl-ACP + Malonyl-acyl-carrierprotein- -> CO2 + 3-oxotetradecanoyl-acp + ACP  (cytosol)

22. (3R)-3-Hydroxytetradecanoyl-[acyl-carrier-protein]:NADP+, EC 1.1.1.100, 2.3.1.85, 2.3.1.86
   NADPH + H+ + 3-oxotetradecanoyl-acp -> NADP + HMA  (cytosol)

23. (3R)-3-Hydroxypalmitoyl-[acyl-carrier-protein] hydro-lyase, EC 2.3.1.85, 2.3.1.86, 4.2.1.61
   HMA <-> H2O + (2E)-Tetradecenoyl-[acp]  (cytosol)

24. Tetradecanoyl-[acyl-carrier protein]:malonyl-CoA, EC 1.3.1.9, 2.3.1.86
   NADH + H+ + (2E)-Tetradecenoyl-[acp] -> NAD + Myristoyl-ACP  (cytosol)

25. Tetradecanoyl-[acyl-carrier protein]:malonyl-[acyl-carrier-protein], EC 2.3.1.41, 2.3.1.85, 2.3.1.86, 2.3.1.179, 2.3.1.180
   H+ + Myristoyl-ACP + Malonyl-acyl-carrierprotein- -> CO2 + 3-oxohexadecanoyl-acp + ACP  (cytosol)

26. (3R)-3-Hydroxypalmitoyl-[acyl-carrier-protein]:NADP+ oxidoreductase, EC 1.1.1.100, 2.3.1.85, 2.3.1.86
   NADPH + H+ + 3-oxohexadecanoyl-acp -> NADP + R-3-hydroxypalmitoyl-acyl-carrierprotein-  (cytosol)

27. (3R)-3-Hydroxypalmitoyl-[acyl-carrier-protein] hydro-lyase, EC 2.3.1.85, 2.3.1.86, 4.2.1.61
   R-3-hydroxypalmitoyl-acyl-carrierprotein- <-> H2O + (2E)-Hexadecenoyl-[acp]  (cytosol)

28. Hexadecanoyl-[acyl-carrier protein]:malonyl-CoA, EC 1.3.1.9, 2.3.1.86
   NADH + H+ + (2E)-Hexadecenoyl-[acp] -> NAD + hexadecanoyl-acp  (cytosol)

29. Dodecanoyl-[acyl-carrier-protein] hydrolase, EC 3.1.2.21, 3.1.2.14
   H2O + Dodecanoyl-ACP -> H+ + ddca + ACP  (cytosol)

30. fatty-acyl-ACP hydrolase, EC 3.1.2.14, 3.1.2.-
   H2O + Decanoyl-ACP -> H+ + Decanoate + ACP  (cytosol)

31. fatty-acyl-ACP hydrolase, EC 3.1.2.14, 3.1.2.-
   H2O + Octanoyl-ACP -> H+ + octanoate + ACP  (cytosol)

32. (3R)-3-Hydroxybutanoyl-[acyl-carrier protein]:NADP+ oxidoreductase, EC 1.1.1.100, 2.3.1.85, 2.3.1.86
   NADP + (R)-3-Hydroxybutanoyl-[acyl-carrier protein] <-> NADPH + H+ + Acetoacetyl-ACP  (cytosol)

33. Acyl-[acyl-carrier-protein]:malonyl-[acyl-carrier-protein], EC 2.3.1.41, 2.3.1.85, 2.3.1.86, 2.3.1.179, 2.3.1.180
   H+ + Malonyl-acyl-carrierprotein- + Acetyl-ACP -> CO2 + Acetoacetyl-ACP + ACP  (cytosol)

34. 3oxoacyl-acp reductase (c18:0), EC 1.1.1.100
   NADPH + H+ + 3-Oxostearoyl-[acp] -> NADP + 3-Hydroxystearoyl-[acp]  (cytosol)

35. 3hydroxyacyl-acp dehydratase (c18:0), EC 4.2.1.-
   H2O + (2E)-Octadecenoyl-[acp] -> 3-Hydroxystearoyl-[acp]  (cytosol)

36. rxn07579, EC 1.3.1.-
   NADH + H+ + (2E)-Octadecenoyl-[acp] -> NAD + Stearoyl-[acyl-carrier protein]  (cytosol)

Subsystem: Fatty acid biosynthesis